Organism: Quercus suber
Source: CorkoakCyc enzyme list, placed on PMN pathways by enzyme name (computationally predicted pathway/genome database)

Reactions in order:
1. L-aspartate + ATP => L-aspartyl-4-phosphate + ADP (EC 2.7.2.4)
   enzyme: aspartate kinase, encoded by LOC111992378, LOC111992433, LOC111985189, LOC112001246, LOC111988764
2. L-aspartyl-4-phosphate + NADPH + H+ <=> L-aspartate 4-semialdehyde + phosphate + NADP+ (EC 1.2.1.11)
   enzyme: aspartate-semialdehyde dehydrogenase, encoded by LOC112040671, LOC111994684, LOC111982897, LOC112040445
3. pyruvate + L-aspartate 4-semialdehyde => (2S,4S)-4-hydroxy-2,3,4,5-tetrahydrodipicolinate + H2O + H+ (EC 4.3.3.7)
   enzyme: 4-hydroxy-tetrahydrodipicolinate synthase, encoded by LOC112008853, LOC112027070
4. (2S,4S)-4-hydroxy-2,3,4,5-tetrahydrodipicolinate + NAD(P)H + H+ => (S)-2,3,4,5-tetrahydrodipicolinate + NAD(P)+ + H2O (EC 1.17.1.8)
   enzyme: 4-hydroxy-tetrahydrodipicolinate reductase, encoded by LOC112024070, LOC112032479, LOC112033757
5. (S)-2,3,4,5-tetrahydrodipicolinate + L-glutamate + H2O + H+ <=> L,L-diaminopimelate + 2-oxoglutarate (EC 2.6.1.83)
   enzyme: L,L-diaminopimelate aminotransferase, encoded by LOC111990228, LOC112023739, LOC111988817
6. L,L-diaminopimelate => meso-diaminopimelate (EC 5.1.1.7)
   enzyme: diaminopimelate epimerase, encoded by LOC112033009
7. meso-diaminopimelate + H+ => L-lysine + CO2 (EC 4.1.1.20)
   enzyme: diaminopimelate decarboxylase, encoded by LOC111986007, LOC112038483

Genes (20): LOC111992378, LOC111992433, LOC111985189, LOC112001246, LOC111988764, LOC112040671, LOC111994684, LOC111982897, LOC112040445, LOC112008853, LOC112027070, LOC112024070, LOC112032479, LOC112033757, LOC111990228, LOC112023739, LOC111988817, LOC112033009, LOC111986007, LOC112038483

Pathway name: L-lysine biosynthesis VI

Identifier: PWY-5097
Pathway class: L-lysine Biosynthesis
Part of: superpathway of L-lysine, L-threonine and L-methionine biosynthesis II
Evidence in the reference record: computational

Summary (from the reference record of this pathway):
Lysine biosynthesis in plants was thought to be identical to the prokaryotic DAP (diaminopimelate) pathway that uses N-succinylated intermediates [PMID 15652176] (See L-lysine biosynthesis I in MetaCyc). However the Arabidopsis genome does not contain a tetrahydrodipicolinate succinylase homolog catalyzing reaction EC 2.3.1.117. Further more, the Arabidopsis homologs of N-succinyldiaminopimelate-aminotransferase and N-succinyl-L-diaminopimelate desuccinylase, catalyzing the consequent steps 2.6.1.17 and 3.5.1.18, respectively, are not likely to function in lysine biosynthesis[PMID 15652176]. It suggested that plants may synthesize lysine via an enzyme that by pass the three reactions by directly converting tetrahydrodipicolinate to L,L-diaminopimelate. An recent article by Hudson and colleagues [PMID 16361515] indeed demonstrated that Arabidopsis has an functional L,L-diaminopimelate aminotransferase that fulfills the catalytic activity. In addition, this enzymatic activity was detected in several other plant species including soybean, spinach, and moss (P. patens) [PMID 16361515]. The Arabidopsis enzyme catalyzes a reversible reaction. Although the forward reaction towards lysine biosynthesis is unfavorable, the enzyme was shown to be involved in lysine biosynthesis under physiological conditions by functional complementation of the E.coli lysine biosynthesis double mutant of dapD and dapE. The first committed enzyme of lysine biosynthesis, dihydrodipicolinate synthase, is feedback regulated by lysine[PMID 8000011]. Its catalyzed reaction is the rate-limiting step for lysine biosynthesis. L,L-diaminopimelate aminotransferase may impose another regulation point of lysine biosynthesis. Using maize cultured embryo cells, it was shown that the overall rate of lysine synthesis is in the same range of the forward reaction catalyzed by L,L-diaminopimelate aminotransferase [PMID 16361515]. Lysine biosynthesis occurs within chloroplasts. No evidence exists for extra plastidic location of the pathway [PMID 15652176]. General Background Several pathways have been recognized in bacteria, most algae, fungi and higher plants for the biosynthesis of lysine. They are divided into two groups - the diaminopimelate (DAP) pathways, and the L-2-aminoadipate (AAA) pathways. In the pathways that belong to the DAP group, lysine is produced from aspartate (along with methionine, threonine and isoleucine). All of these pathways share the upper segments, which include the four steps required for conversion of L-aspartate to (S)-2,3,4,5-tetrahydrodipicolinate. They also share the last step, which is the conversion of the intermediate meso-diaminopimelate (D,L-DAP, or meso-DAP) to lysine. However, these pathways differ in the routes leading from (S)-2,3,4,5-tetrahydrodipicolinate to meso-diaminopimelate. The four variations include: (I) the succinylase variant (see L-lysine biosynthesis I), which involves succinylated intermediates. In this route (S)-2,3,4,5-tetrahydrodipicolinate is coverted to meso-diaminopimelate in four enzymatic steps. (II) the acetylase variant (see L-lysine biosynthesis II), which involves acetylated intermediates. This route also involves four enzymatic steps for the conversion of (S)-2,3,4,5-tetrahydrodipicolinate to meso-diaminopimelate. (III) the dehydrogenase variant (see L-lysine biosynthesis III), in which (S)-2,3,4,5-tetrahydrodipicolinate is converted to meso-diaminopimelate in a single enzymatic step. (IV) the diaminopimelate-aminotransferase variant (see L-lysine biosynthesis VI), in which (S)-2,3,4,5-tetrahydrodipicolinate is converted to meso-diaminopimelate in two steps. (VI) the L,L-diaminopimelate aminotransferase variant (this pathway), in which (S)-2,3,4,5-tetrahydrodipicolinate is converted to L,L-diaminopimelate in a single step. In addition to lysine, the pathways in this group also produce meso-DAP, which is an important metabolite on its own (for example, as a constituent of bacterial cell wall peptidoglycan). The two other pathways belong to the L-2-aminoadipate group. They are found in organisms that have no requirement for meso-DAP, as it is not a component of their cell walls. These pathways also share the first segments, leading to the synthesis of the intermediate α-aminoadipate. However, in yeast and fungi, as well as Euglena, the pathway continues with the key enzyme α-aminoadipate reductase, leading to the intermediate saccharopine (see L-lysine biosynthesis IV), while in prokaryotes the pathway continues in a path similar to bacterial arginine biosynthesis (see L-lysine biosynthesis V). Most of the bacteria which have been investigated in detail appear to utilize only one of these pathways [PMID 1906065]. A few exceptions include Paenibacillus macerans, in which variants (II) and (III) seem to coexist, and Corynebacterium glutamicum, in which variant (I) and (III) coexist [PMID 1906065]. Lysine is one of the 10 essential amino acids that mammals are unable to synthesize, and must therefore acquire in their diets.
